# Oxidative phosphorylation - Lawsonibacter asaccharolyticus
KEGG pathway lasa00190
Organism: Lawsonibacter asaccharolyticus (Prokaryotes > Bacteria > Clostridia > Lawsonibacter)
Projected from a reference pathway through KEGG orthologs, so not all of it need apply to this organism.
Class: Metabolism > Energy metabolism

Genes
L9O85_12700: V-type ATP synthase subunit A [K02117; EC 7.1.2.2, 7.2.2.1]
L9O85_12695: V-type ATP synthase subunit B [K02118]
L9O85_12715: V-type ATPase subunit [K02119]
L9O85_12690: V-type ATP synthase subunit D [K02120]
L9O85_12720: V-type ATP synthase subunit E [K02121]
L9O85_12710: V-type ATP synthase subunit F [K02122]
L9O85_12735: hypothetical protein [K02107]
L9O85_12730: V-type ATP synthase subunit I [K02123]
L9O85_12725: V-type ATP synthase subunit K [K02124]
L9O85_09685: putative manganese-dependent inorganic diphosphatase [K15986; EC 3.6.1.1]
ppk1 (L9O85_12415): polyphosphate kinase 1 [K00937; EC 2.7.4.1]

Modules complete in this genome
V/A-type ATPase, prokaryotes (M00159)
